Fatty acid beta-oxidation in Mycetocola reblochoni REB411

Class: Lipid metabolism. Proteins placed by automatic annotation (unreviewed entries).

Member: 3-hydroxyacyl-CoA dehydrogenase (EC 1.1.1.35). Genes: FM119_11750 (A0A1R4K6U8)
  a (3S)-3-hydroxyacyl-CoA + NAD(+) = a 3-oxoacyl-CoA + NADH + H(+) [RHEA:22432]
